L-valine biosynthesis in Nocardioides iriomotensis

Class: Amino-acid biosynthesis. Proteins placed by automatic annotation (unreviewed entries).

Sub-pathway: L-valine from pyruvate
Step 1 of 4: acetolactate synthase (EC 2.2.1.6). Genes: ilvN (ETU37_09640, A0A4Q5J1L1), ETU37_09635 (A0A4Q5J275)
  2 pyruvate + H(+) = (2S)-2-acetolactate + CO2 [RHEA:25249]
Step 2 of 4: ketol-acid reductoisomerase (NADP(+)) (EC 1.1.1.86); ketol-acid reductoisomerase [NAD(P)(+)] (EC 1.1.1.383). Genes: ilvC (ETU37_09645, A0A4Q5J4D5)
  (2R)-2,3-dihydroxy-3-methylbutanoate + NADP(+) = (2S)-2-acetolactate + NADPH + H(+) [RHEA:22068]
  (2R,3R)-2,3-dihydroxy-3-methylpentanoate + NADP(+) = (S)-2-ethyl-2-hydroxy-3-oxobutanoate + NADPH + H(+) [RHEA:13493]
Step 3 of 4: dihydroxy-acid dehydratase (EC 4.2.1.9). Genes: ilvD (ETU37_09615, A0A4Q5J166)
  (2R,3R)-2,3-dihydroxy-3-methylpentanoate = (S)-3-methyl-2-oxopentanoate + H2O [RHEA:27694]
  (2R)-2,3-dihydroxy-3-methylbutanoate = 3-methyl-2-oxobutanoate + H2O [RHEA:24809]
Step 4 of 4: branched-chain-amino-acid transaminase (EC 2.6.1.42). Genes: ETU37_09700 (A0A4Q5J1T0)
  L-isoleucine + 2-oxoglutarate = (S)-3-methyl-2-oxopentanoate + L-glutamate [RHEA:24801]
  L-leucine + 2-oxoglutarate = 4-methyl-2-oxopentanoate + L-glutamate [RHEA:18321]
  L-valine + 2-oxoglutarate = 3-methyl-2-oxobutanoate + L-glutamate [RHEA:24813]
